A KEGG organism pathway
Organism: Frieseomelitta varia (Eukaryotes > Animals > Insects > Hymenoptera)
Projected from a reference pathway through KEGG orthologs, so not all of it need apply to this organism.

Reaction sequence 1 (genes listed for only part of it)
Step 1: D-Ribulose 1,5-bisphosphate => 2-Phosphoglycolate + 3-Phospho-D-glycerate. Reaction R03140. No gene is listed for this step.
Step 2: 2-Phosphoglycolate => Glycolate. 2-Phosphoglycolate + H2O <=> Glycolate + Orthophosphate (R01334, EC 3.1.3.18). Catalysed by phosphoglycolate phosphatase: 122529284, 122529286.
Step 3: Glycolate + Oxygen <=> Glyoxylate + Hydrogen peroxide (R00475, EC 1.1.3.15). Catalysed by (S)-2-hydroxy-acid oxidase: Hao (122536730).
Step 4: Hydrogen peroxide => Oxygen. 2 Hydrogen peroxide <=> Oxygen + 2 H2O (R00009, EC 1.11.1.6). Catalysed by catalase: Cat (122529290).
Step 5: From the product of step 3: Glyoxylate + L-Glutamate => 2-Oxoglutarate + Glycine. Glycine + 2-Oxoglutarate <=> Glyoxylate + L-Glutamate (R00372, EC 2.6.1.44). Catalysed by alanine-glyoxylate transaminase / serine-glyoxylate transaminase / serine-pyruvate transaminase: Agxt (122536684).
* Alternative to step 5: Glyoxylate => Glycine. L-Alanine + Glyoxylate <=> Pyruvate + Glycine (R00369, EC 2.6.1.44). Catalysed by alanine-glyoxylate transaminase / serine-glyoxylate transaminase / serine-pyruvate transaminase: Agxt.
Step 6: Glycine => L-Serine. 5,10-Methylenetetrahydrofolate + Glycine + H2O <=> Tetrahydrofolate + L-Serine (R00945, EC 2.1.2.1). Catalysed by glycine hydroxymethyltransferase: Shmt (122537886).
Step 7: L-Serine + Glyoxylate <=> Hydroxypyruvate + Glycine (R00588, EC 2.6.1.45). Catalysed by alanine-glyoxylate transaminase / serine-glyoxylate transaminase / serine-pyruvate transaminase: Agxt.
Step 8: Hydroxypyruvate => D-Glycerate. D-Glycerate + NAD+ <=> Hydroxypyruvate + NADH + H+ (R01388, EC 1.1.1.81). Catalysed by glyoxylate/hydroxypyruvate reductase: 122530208, 122528125. Alternatively: D-Glycerate + NADP+ <=> Hydroxypyruvate + NADPH + H+ (R01392, EC 1.1.1.79, 1.1.1.81). Catalysed by glyoxylate/hydroxypyruvate reductase: 122530208, 122528125.
Step 9: D-Glycerate => 3-Phospho-D-glycerate. Reaction R01514. No gene is listed for this step.
Step 10: From the product of step 7: Glycine => Ammonia. Glycine + Tetrahydrofolate + NAD+ <=> 5,10-Methylenetetrahydrofolate + Ammonia + CO2 + NADH + H+ (R01221, EC 1.4.1.27). Catalysed by glycine cleavage system P protein (glycine dehydrogenase): 122534987; dihydrolipoyl dehydrogenase: 122527334; glycine cleavage system T protein (aminomethyltransferase): 122534973; glycine cleavage system H protein: ppl (122534533).

Reaction sequence 2 (genes listed for only part of it)
Step 1: Acetyl-CoA + Oxaloacetate <=> Citrate. Citrate + CoA <=> Acetyl-CoA + H2O + Oxaloacetate (R00351, EC 2.3.3.1). Catalysed by citrate synthase: kdn (122532634), 122535788.
Step 2: Citrate <=> cis-Aconitate. Citrate <=> cis-Aconitate + H2O (R01325, EC 4.2.1.3). Catalysed by aconitate hydratase: 122537520, mAcon1 (122530935).
Step 3: cis-Aconitate <=> Isocitrate. Isocitrate <=> cis-Aconitate + H2O (R01900, EC 4.2.1.3). Catalysed by aconitate hydratase: 122537520, mAcon1.
Step 4: Isocitrate => Glyoxylate. Reaction R00479. No gene is listed for this step.
Step 5: Acetyl-CoA + Glyoxylate => (S)-Malate. Reaction R00472 or R00473 then R10612. No gene is listed for this step.
Step 6: (S)-Malate <=> Oxaloacetate. (S)-Malate + NAD+ <=> Oxaloacetate + NADH + H+ (R00342, EC 1.1.1.37). Catalysed by malate dehydrogenase: 122534042, Mdh1 (122534718); malate dehydrogenase: 122529211, Mdh2 (122528322).

Further reactions
* Acetyl-CoA => Acetoacetyl-CoA. 2 Acetyl-CoA <=> CoA + Acetoacetyl-CoA (R00238, EC 2.3.1.9). Catalysed by acetyl-CoA C-acetyltransferase: Acat1 (122529418), Acat2 (122536110).
* Glycolate <=> Glyoxylate. Glycolate + NADP+ <=> Glyoxylate + NADPH + H+ (R00465, EC 1.1.1.79). Catalysed by glyoxylate/hydroxypyruvate reductase: 122530208, 122528125.
* L-Glutamate => L-Glutamine. ATP + L-Glutamate + Ammonia <=> ADP + Orthophosphate + L-Glutamine (R00253, EC 6.3.1.2). Catalysed by glutamine synthetase: Gs2 (122531981).
* Hydroxypyruvate <=> 2-Hydroxy-3-oxopropanoate (R01394, EC 5.3.1.22). Catalysed by hydroxypyruvate isomerase: Gip (122530512).
* D-Glycerate => 2-Phospho-D-glycerate. D-Glycerate + ATP <=> 2-Phospho-D-glycerate + ADP (R08572, EC 2.7.1.165). Catalysed by glycerate 2-kinase: 122530119, 122527227.
* Acetate => Acetyl-CoA. ATP + Acetate + CoA <=> AMP + Diphosphate + Acetyl-CoA (R00235, EC 6.2.1.1). Catalysed by acetyl-CoA synthetase: AcCoAS (122532890).
* N-Formylderivatives => Formate. L-Formylkynurenine + H2O <=> Formate + L-Kynurenine (R01959, EC 3.5.1.9). Catalysed by arylformamidase: KFase (122531966).

Compounds on the reference map, across all species
Oxygen; CO2; Ammonia; Pyruvate; Acetyl-CoA; L-Glutamate; 2-Oxoglutarate; Hydrogen peroxide; Acetate; Oxaloacetate; Glycine; Succinate; Glyoxylate; Formate; L-Glutamine; L-Serine; Succinyl-CoA; Propanoyl-CoA; Glycerone phosphate; Butanoyl-CoA; (S)-Malate; Citrate; Glycolate; Hydroxypyruvate; 3-Phospho-D-glycerate; Oxalate; D-Glycerate; Glycolaldehyde; Isocitrate; Oxalyl-CoA; Acetoacetyl-CoA; cis-Aconitate; meso-Tartaric acid; 2-Phospho-D-glycerate; (S)-Methylmalonyl-CoA; Formyl-CoA; Crotonoyl-CoA; Pentanoyl-CoA; (R,R)-Tartaric acid; Dihydroxyfumarate; 2-Phosphoglycolate; 4-Hydroxy-2-oxoglutarate; 2-Hydroxy-3-oxopropanoate; D-Ribulose 1,5-bisphosphate; (R)-Methylmalonyl-CoA; Ethylene glycol; Mesaconate; 3-Ethylmalate; 3-Oxalomalate; 3-Propylmalate; Formyl phosphate; 2-Hydroxy-3-oxoadipate; 2-Hydroxy-3-oxosuccinate; trans-2,3-Epoxysuccinate; (R)-3-Hydroxybutanoyl-CoA; L-threo-3-Methylaspartate; L-Malyl-CoA; L-erythro-3-Methylmalyl-CoA; 2-Methylfumaryl-CoA; N-Formylderivatives; (2S)-Ethylmalonyl-CoA; (2S)-Methylsuccinyl-CoA; (2R)-Ethylmalonyl-CoA; D-Ribulose 1-phosphate

Name of this pathway: Glyoxylate and dicarboxylate metabolism - Frieseomelitta varia
KEGG pathway fvi00630
Class: Metabolism > Carbohydrate metabolism

Modules complete in this genome
* Glycine cleavage system (M00621)

Related pathways
* Glycolysis / Gluconeogenesis; Citrate cycle (TCA cycle); Pentose phosphate pathway; Ascorbate and aldarate metabolism; Fatty acid degradation; Purine metabolism; Alanine, aspartate and glutamate metabolism; Glycine, serine and threonine metabolism; Pyruvate metabolism; Vitamin B6 metabolism; Nitrogen metabolism
